Momilactone biosynthesis

Organism: Capsella rubella
Source: Plant Reactome R-CRU-1119308; GO: diterpene phytoalexin biosynthetic process (GO:0051502)

Inferred computationally, by protein orthology, from the curated rice pathway; names of forms and residue numbers follow that pathway's proteins.

Parent pathway: Secondary metabolism

Steps in order:

(1) geranylgeranyl diphosphate->syn-copalyl diphosphate
Reaction: geranylgeranyl diphosphate => syn-copalyl diphosphate
Compartment: plastid stroma
Catalyst: Carubv10003225m
Where:
  geranylgeranyl diphosphate = 2-trans,6-trans,10-trans-geranylgeranyl diphosphate
  syn-copalyl diphosphate = 5alpha,9beta,10alpha-labda-8(20),13-dien-15-yl diphosphate
Followed by: step 2

(2) syn-copalyl diphosphate->9beta-pimara-7,15-diene
Reaction: syn-copalyl diphosphate => 9beta-pimara-7,15-diene
Compartment: plastid stroma
Catalyst: Carubv10019830m
Followed by: step 3

(3) 9beta-pimara-7,15-diene->3beta-Hydroxy-9beta-pimara-7,15-diene-19,6beta-olide
Reaction: 9beta-pimara-7,15-diene => 3beta-Hydroxy-9beta-pimara-7,15-diene-19,6beta-olide
Compartment: plastid stroma
Catalyst: Homologues of cytochrome P450 (LOC_OS04G10160.1), aromatase activity (EC 1.14.14.14)
Where:
  Homologues of cytochrome P450 (LOC_OS04G10160.1) = any of Carubv10023053m, Carubv10017064m, Carubv10003723m, Carubv10017070m, Carubv10017280m, Carubv10019518m, Carubv10018638m, Carubv10018710m, Carubv10017069m, Carubv10017071m, Carubv10017061m, Carubv10017073m, Carubv10019054m, Carubv10000794m, Carubv10011330m, Carubv10008923m, Carubv10017053m, Carubv10028238m, Carubv10017068m, Carubv10018377m, Carubv10019287m, Carubv10018429m, Carubv10017056m, Carubv10018577m, Carubv10018574m, Carubv10013952m, Carubv10019060m, Carubv10018485m, Carubv10015900m, Carubv10008937m, Carubv10023049m, Carubv10008934m

Genes (34): Carubv10000794m, Carubv10003225m, Carubv10003723m, Carubv10008923m, Carubv10008934m, Carubv10008937m, Carubv10011330m, Carubv10013952m, Carubv10015900m, Carubv10017053m, Carubv10017056m, Carubv10017061m, Carubv10017064m, Carubv10017068m, Carubv10017069m, Carubv10017070m, Carubv10017071m, Carubv10017073m, Carubv10017280m, Carubv10018377m, Carubv10018429m, Carubv10018485m, Carubv10018574m, Carubv10018577m, Carubv10018638m, Carubv10018710m, Carubv10019054m, Carubv10019060m, Carubv10019287m, Carubv10019518m, Carubv10019830m, Carubv10023049m, Carubv10023053m, Carubv10028238m